EMBL GEMs Altererythrobacter dongtanensis KCTC 22672: Glycine, serine, alanine, and threonine metabolism
Organism: Altererythrobacter dongtanensis KCTC 22672
3 reactions and 3 genes.
The model file names no subsystems; reactions are grouped by the subsystem or pathway that their identifiers have in BiGG, VMH, KEGG or MetaCyc, so a group may be only a fragment of its pathway.

1. HSDx, EC 1.1.1.3
   L-Homoserine + NAD+ <=> L-Aspartate 4-semialdehyde + H+ + NADH  (cytosol)
   Genes: WP_067676120.1

2. L-allo-Threonine Aldolase, EC 4.1.2.5
   L-Allo-threonine => Acetaldehyde + Glycine  (cytosol)
   Genes: WP_067676181.1 or WP_067679622.1

3. Threonine aldolase, EC 4.1.2.5
   L-Threonine => Acetaldehyde + Glycine  (cytosol)
   Genes: WP_067676181.1 or WP_067679622.1

Genes: WP_067676120.1, WP_067676181.1, WP_067679622.1